Organism: Rattus norvegicus (translated from human by orthology)
Evidence: text mining, prediction, high-throughput screens or automatic expansion of pathway diagrams; not curated as such by hand

Text-mined or predicted regulation:
Egf acts on [this gene product] [BEL-Large-Corpus; PMID 17081983]
Runx1 regulates transcription of [this gene product] [PAZAR, DoRothEA confidence D; PMID 20019798]
Transcription factors without a cited paper, each regulates transcription of [this gene product]: A0A8I5ZMQ8, Esr1, Ets1, Fos, Foxa1, Gata2, Gata3, Hnf4a, Mitf, Prdm14, Spi1, Tfap2c, Tp53 [PAZAR, DoRothEA confidence D]; Nr3c1 [ENCODE-proximal]

Target: Ppfibp1
Identifier: A0A8I6ANB2